Exopolysaccharide biosynthesis - Microbacterium rhizosphaerae
KEGG pathway mrg00543
Organism: Microbacterium rhizosphaerae (Prokaryotes > Bacteria > Actinomycetota > Microbacterium)
Genes are placed on KEGG's reference pathway by orthology. The organism may not use every step.
Class: Metabolism > Glycan biosynthesis and metabolism

[Genes]
SM116_06765: MraY family glycosyltransferase [K02851; EC 2.7.8.33, 2.7.8.35]
SM116_07435: glycosyltransferase [K20999]
SM116_12480: glycosyltransferase [K20999]
epsC (SM116_06740): serine O-acetyltransferase EpsC [K00640; EC 2.3.1.30]
SM116_11585: glycosyltransferase family 2 protein [K16557; EC 2.4.-.-]
